Pathway: Acarbose and validamycin biosynthesis - Halanaerobium hydrogeniformans
KEGG pathway has00525
Organism: Halanaerobium hydrogeniformans (Prokaryotes > Bacteria > Clostridia > Halanaerobium)
Projected from a reference pathway through KEGG orthologs, so not all of it need apply to this organism.
Class: Metabolism > Biosynthesis of other secondary metabolites

[Reactions]
D-Glucose 1-phosphate => dTDP-glucose. dTTP + D-Glucose 1-phosphate <=> Diphosphate + dTDP-glucose (R02328, EC 2.7.7.24). Catalysed by glucose-1-phosphate thymidylyltransferase: Halsa_0633.
dTDP-glucose => dTDP-4-oxo-6-deoxy-D-glucose. dTDP-glucose <=> dTDP-4-oxo-6-deoxy-D-glucose + H2O (R06513, EC 4.2.1.46). Catalysed by dTDP-glucose 4,6-dehydratase: Halsa_0642.
